Transport, Outer Membrane Porin in Nocardia thailandica NBRC 100428
Subsystem of EMBL GEMs Nocardia thailandica NBRC 100428, a genome-scale metabolic model of Nocardia thailandica NBRC 100428. It holds 39 reactions and 1 gene.
The model file names no subsystems; reactions are grouped by the subsystem or pathway that their identifiers have in BiGG, VMH, KEGG or MetaCyc, so a group may be only a fragment of its pathway.

1. 3 hydroxyphenylacetic acid transport via diffusion extracellular to periplasm
   3 Hydroxyphenylacetic acid [extracellular space] <-> 3 Hydroxyphenylacetic acid [periplasm]
   Genes: WP_043646295.1

2. LalaDgluMdapDala (pentapeptide) transport via diffusion (extracellular to periplasm)
   L-alanine-D-glutamate-meso-2,6-diaminoheptanedioate-D-alanine [extracellular space] <-> L-alanine-D-glutamate-meso-2,6-diaminoheptanedioate-D-alanine [periplasm]

3. Allantoin transport via diffusion (extracellular to periplasm)
   Allantoin [extracellular space] <-> Allantoin [periplasm]

4. GlcNAc-anhMurNAc transport via diffusion (extracellular to periplasm)
   N-Acetyl-D-glucosamine(anhydrous)N-Acetylmuramic acid [extracellular space] <-> N-Acetyl-D-glucosamine(anhydrous)N-Acetylmuramic acid [periplasm]

5. L-arginine transport via diffusion (extracellular to periplasm)
   L-Arginine [extracellular space] <-> L-Arginine [periplasm]

6. Butanesulfonate transport via diffusion (extracellular to periplasm)
   Butanesulfonate [extracellular space] <-> Butanesulfonate [periplasm]

7. Butyrate transport via diffusion (extracellular to periplasm)
   Butyrate (n-C4:0) [extracellular space] <-> Butyrate (n-C4:0) [periplasm]

8. Calcium (Ca+2) transport via diffusion (extracellular to periplasm), EC 3.6.3.8
   Calcium [extracellular space] <-> Calcium [periplasm]

9. Cadmium (Cd+2) transport via diffusion (extracellular to periplasm)
   Cadmium [extracellular space] <-> Cadmium [periplasm]

10. Choline transport via diffusion (extracellular to periplasm)
   Choline [extracellular space] <-> Choline [periplasm]

11. Cellobiose transport transport via diffusion extracellular to periplasm
   Cellobiose [extracellular space] <-> Cellobiose [periplasm]
   Genes: WP_043646295.1

12. Cellobiose transport via permease
   Cellobiose [periplasm] -> Cellobiose [cytosol]

13. L-carnitine transport via diffusion (extracellular to periplasm)
   L-Carnitine [extracellular space] <-> L-Carnitine [periplasm]

14. D-Alanine transport via diffusion (extracellular to periplasm)
   D-Alanine [extracellular space] <-> D-Alanine [periplasm]

15. D-arabinose transport via diffusion (extracellular to periplasm)
   D Arabinose [extracellular space] <-> D Arabinose [periplasm]
   Genes: WP_043646295.1

16. Decanoate transport via diffusion (extracellular to periplasm)
   Decanoate (n-C10:0) [extracellular space] <-> Decanoate (n-C10:0) [periplasm]

17. D-lactate transport via diffusion (extracellular to periplasm)
   D-Lactate [extracellular space] <-> D-Lactate [periplasm]

18. Ethanesulfonate transport via diffusion (extracellular to periplasm)
   Ethanesulfonate [extracellular space] <-> Ethanesulfonate [periplasm]

19. Iron (II) transport via diffusion (extracellular to periplasm)
   Fe2+ [extracellular space] <-> Fe2+ [periplasm]

20. Formamide transport via diffusion extracellular to periplasm
   Formamide [extracellular space] <-> Formamide [periplasm]

21. D-fructose transport via diffusion (extracellular to periplasm)
   D-Fructose [extracellular space] <-> D-Fructose [periplasm]

22. D-glucuronat transport via diffusion (extracellular to periplasm)
   D-Glucuronate [extracellular space] <-> D-Glucuronate [periplasm]

23. L-glutamine transport via diffusion (extracellular to periplasm)
   L-Glutamine [extracellular space] <-> L-Glutamine [periplasm]

24. Glycine betaine transport via diffusion (extracellular to periplasm)
   Glycine betaine [extracellular space] <-> Glycine betaine [periplasm]

25. Glycerol-3-phosphate transport via diffusion (extracellular to periplasm)
   Glycerol 3-phosphate [extracellular space] <-> Glycerol 3-phosphate [periplasm]

26. H2O transport via diffusion (extracellular to periplasm)
   H2O [extracellular space] <-> H2O [periplasm]
   Genes: none (spontaneous)

27. Mercury (Hg+2) transport via diffusion (extracellular to periplasm)
   Hg2+ [extracellular space] <-> Hg2+ [periplasm]

28. Isethionate transport via diffusion (extracellular to periplasm)
   Isethionic acid [extracellular space] <-> Isethionic acid [periplasm]

29. Magnesium (Mg+2) transport via diffusion (extracellular to periplasm)
   Magnesium [extracellular space] <-> Magnesium [periplasm]

30. Manganese (Mn+2) transport via diffusion (extracellular to periplasm)
   Mn2+ [extracellular space] <-> Mn2+ [periplasm]

31. Ammonia transport via diffusion (extracellular to periplasm)
   Ammonium [extracellular space] <-> Ammonium [periplasm]
   Genes: none (spontaneous)

32. Nickel transport via diffusion (extracellular to periplasm)
   Nickel [extracellular space] <-> Nickel [periplasm]

33. Octanoate transport via diffusion (extracellular to periplasm)
   Octanoate (n-C8:0) [extracellular space] <-> Octanoate (n-C8:0) [periplasm]

34. Phosphate transport via diffusion (extracellular to periplasm)
   Phosphate [extracellular space] <-> Phosphate [periplasm]

35. Propionate transport via diffusion
   Propionate (n-C3:0) [extracellular space] <-> Propionate (n-C3:0) [periplasm]

36. Putrescine transport via diffusion (extracellular to periplasm)
   Putrescine [extracellular space] <-> Putrescine [periplasm]

37. Sulfoaceate transport via diffusion (extracellular to periplasm)
   Sulfoacetate [extracellular space] <-> Sulfoacetate [periplasm]

38. D-tartrate transport via diffusion (extracellular to periplasm)
   D-tartrate [extracellular space] <-> D-tartrate [periplasm]

39. Zinc (Zn+2) transport via diffusion (extracellular to periplasm)
   Zinc [extracellular space] <-> Zinc [periplasm]